One subsystem of Gut microbiome atlas model msp_1840, a genome-scale metabolic model of unclassified Clostridiales Family XIII. Incertae Sedis (metagenomic species pangenome msp_1840): 3 reactions.
The model file names no subsystems; reactions are grouped by the subsystem or pathway that their identifiers have in BiGG, VMH, KEGG or MetaCyc, so a group may be only a fragment of its pathway.

- H2O + 3-phosphoadenylylsulfate => Phosphate + H+ + APS in the cytosol. 3'-Phospho-5'-adenylyl sulfate 3'(2')-phosphohydrolase (EC 3.1.3.7), no gene assigned.
- H2O + O2 + S => H+ + Sulfite in the cytosol. Sulfur:oxygen oxidoreductase (EC 1.13.11.18), no gene assigned.
- H2O + O2 + Sulfite => H2O2 + Sulfate + H+ in the cytosol. Sulfite:oxygen oxidoreductase (EC 1.8.3.1), no gene assigned.

Subsystem: Sulfur metabolism